Lysine degradation - Leucobacter allii
KEGG pathway lall00310
Organism: Leucobacter allii (Prokaryotes > Bacteria > Actinomycetota > Leucobacter)
The steps and any description are KEGG's general ones. This genome's genes are matched to them by orthology.
Class: Metabolism > Amino acid metabolism

[Reactions]
* 5-Aminopentanoate <=> 5-Oxopentanoate. 5-Aminopentanoate + 2-Oxoglutarate <=> 5-Oxopentanoate + L-Glutamate (R02274, EC 2.6.1.48). Catalysed by 4-aminobutyrate aminotransferase / (S)-3-amino-2-methylpropionate transaminase / 5-aminovalerate transaminase: gabT (MUN78_08205), MUN78_10345, MUN78_14770.
* 5-Oxopentanoate <=> Glutarate. 5-Oxopentanoate + NAD+ + H2O <=> Glutarate + NADH + H+ (R02401, EC 1.2.1.20). Catalysed by succinate-semialdehyde dehydrogenase / glutarate-semialdehyde dehydrogenase: MUN78_08200, MUN78_08675, MUN78_09525, MUN78_14440, MUN78_14775, MUN78_15995.
* Glutaryl-CoA => Crotonoyl-CoA. Glutaryl-CoA + Electron-transferring flavoprotein <=> Crotonoyl-CoA + Reduced electron-transferring flavoprotein + CO2 (R02488, EC 1.3.8.6). Catalysed by glutaryl-CoA dehydrogenase: MUN78_00580, MUN78_01145, MUN78_09940, MUN78_11180, MUN78_12265.
* Crotonoyl-CoA => (S)-3-Hydroxybutanoyl-CoA. (S)-3-Hydroxybutanoyl-CoA <=> Crotonoyl-CoA + H2O (R03026, EC 4.2.1.17). Catalysed by enoyl-CoA hydratase: MUN78_05360.
* Acetoacetyl-CoA => Acetyl-CoA. 2 Acetyl-CoA <=> CoA + Acetoacetyl-CoA (R00238, EC 2.3.1.9). Catalysed by acetyl-CoA C-acetyltransferase: MUN78_00820.
* Enzyme N6-(dihydrolipoyl)lysine => Enzyme N6-(lipoyl)lysine. Enzyme N6-(dihydrolipoyl)lysine + NAD+ <=> Enzyme N6-(lipoyl)lysine + NADH + H+ (R07618, EC 1.8.1.4). Catalysed by dihydrolipoyl dehydrogenase: lpdA (MUN78_07325).
* 4-Trimethylammoniobutanal => 4-Trimethylammoniobutanoate. 4-Trimethylammoniobutanal + NAD+ + H2O <=> 4-Trimethylammoniobutanoate + NADH + H+ (R03283, EC 1.2.1.3). Catalysed by aldehyde dehydrogenase (NAD+): MUN78_01350, MUN78_02045, MUN78_02470.
